Organism: Mus musculus (translated from human by orthology)
Evidence: text mining, prediction, high-throughput screens or automatic expansion of pathway diagrams; not curated as such by hand

Text-mined or predicted regulation:
E2f4 (Transcription factor E2F4) regulates transcription of [this gene product] [HTRIdb, PAZAR, DoRothEA confidence D; PMID 17531812]
Znf263 (Zinc finger protein 263) regulates transcription of [this gene product] [PAZAR, DoRothEA confidence D; PMID 19887448]
Transcription factors without a cited paper, each regulates transcription of [this gene product]: Cebpa, Ctcf, E2f1, Egr1, Esr1, Ets1, Foxa1, Gata2, Gata3, Hnf4a, Prdm14, Runx1, Sox2, Spi1, Tal1, Tfap2c [PAZAR, DoRothEA confidence D]; Fos [HOCOMOCO, PAZAR, DoRothEA confidence C]; Irf2 [JASPAR, ReMap, DoRothEA confidence C]; Myc [RegNetwork, TRED, DoRothEA confidence D]; Nfya, Nfyb, Rfx5 [ENCODE-proximal]; Setdb1, Zfp110, Zfp369 [ReMap, DoRothEA confidence D]

Target: Zfp738
Identifier: B8JJX8